Organism: Pantoea coffeiphila. Proteins placed by automatic annotation (unreviewed entries).

Sub-pathway: ppGpp from GDP
Step 1 of 1: guanosine-3',5'-bis(diphosphate) 3'-diphosphatase (EC 3.1.7.2). Genes: CQW29_19560 (A0A2S9I7C6)
  guanosine 3',5'-bis(diphosphate) + H2O = GDP + diphosphate + H(+) [RHEA:14253]

Sub-pathway: ppGpp from GTP
Step 2 of 2: guanosine-5'-triphosphate,3'-diphosphate diphosphatase (EC 3.6.1.40). Genes: gppA (CQW29_23290, A0A2S9I5H8)
  guanosine 3'-diphosphate 5'-triphosphate + H2O = guanosine 3',5'-bis(diphosphate) + phosphate + H(+) [RHEA:13073]

Pathway: ppGpp biosynthesis (purine metabolism) in Pantoea coffeiphila.
